# Vancomycin resistance - Nostocales cyanobacterium HT-58-2
KEGG pathway ncn01502
Organism: Nostocales cyanobacterium HT-58-2 (Prokaryotes > Bacteria > Cyanobacteriota > unclassified Nostocales)
The steps and any description are KEGG's general ones. This genome's genes are matched to them by orthology.
Class: Human Diseases > Drug resistance: antimicrobial

Vancomycin (VCM) is a glycopeptide antibiotic agent that inhibits the synthesis of peptidolgycan in the production of bacterial cell walls. It is active in most Gram-positive bacteria and acts by binding to the D-Ala-D-Ala C-terminus of pentapeptide, thus blocking the addition of subunits to the peptidoglycan backbone. The resistance to VCM was first described among enterococci in the late 1980s in Europe. Subsequently, vancomycin-resistant enteococci (VRE) have been observed in many countries. The genes encoding resistance are carried on plasmids that can tranfer themselves from cell to cell and on tranponsons that can jump from plamids to the chromosome. Up to now, at least six resistance operon types are characterized, namely VanA, VanB, VanC, VanD, VanE and VanG. The VanA and VanB operons are detected on plasmids or in the chromosome, whereas the rest are found in the chromosome. In addition, Streptomyces, which is non-pathogenic, non-glycopeptide-producing actinomycete, also shows high-level resistance to VCM. In Streptomyces, novel genes (vanK and vanJ) are characterized with no counterparts found in the resistance clusters of pathogenic bacteria. The expression of vancomycin resistance pathway is induced by the VanS-VanR two component system, and D-Ala-D-Lac or D-Ala-D-Ser dipsipeptides are formed in place of D-Ala-D-Ala dipeptide. Thus, VCM cannot bind to pentadepsipeptide[D-Lac] or pentadepsipeptide[D-Ser]. The D-Ala-D-Lac variation shows high levels of resistance to VCM, especially in VanA type, wheras the D-Ala-D-Ser variation shows low levels of resistance. The modified pepidoglycan can interact with cross-linking enzymes (PBPs), thus cell wall is successfully formed.

Genes:
BZZ01_29810: D-alanyl-D-alanine dipeptidase [K08641; EC 3.4.13.22]
BZZ01_07685: D-alanine--D-alanine ligase [K01921; EC 6.3.2.4]
BZZ01_30600: alanine racemase [K01775; EC 5.1.1.1]
BZZ01_16250: UDP-N-acetylmuramoyl-tripeptide--D-alanyl-D-alanine ligase [K01929; EC 6.3.2.10]
BZZ01_32595: phospho-N-acetylmuramoyl-pentapeptide-transferase [K01000; EC 2.7.8.13]
BZZ01_16370: undecaprenyldiphospho-muramoylpentapeptide beta-N-acetylglucosaminyltransferase [K02563; EC 2.4.1.227]
BZZ01_16905: D-alanyl-D-alanine carboxypeptidase [K07260; EC 3.4.17.14]
